Organism: Durio zibethinus
Source: MapMan bin assignment (PLAZA 5.0)

Genes assigned to this bin (2):
- Duzib248G0246
- Duzib132G0893

MapMan bin: Secondary metabolism > terpenoids > isoprenyl diphosphate biosynthesis > geranyl diphosphate synthase complex > regulatory subunit SSU/IDS12
Identifier: 9.1.3.1.2
Parent bin: Secondary metabolism > terpenoids > isoprenyl diphosphate biosynthesis > geranyl diphosphate synthase complex
